Organism: Lolium perenne
Source: MapMan bin assignment (PLAZA 5.0)

Genes assigned to this bin (1):
- V3.Lp_chr5_0G10812

MapMan bin: DNA damage response > nucleotide excision repair (NER) > global genome nucleotide excision repair (GG-NER) > UV-damaged DNA-binding protein (UV-DDB) heterodimer > component DDB2
Identifier: 14.6.1.3.2
Parent bin: DNA damage response > nucleotide excision repair (NER) > global genome nucleotide excision repair (GG-NER) > UV-damaged DNA-binding protein (UV-DDB) heterodimer
